Ethanolamine degradation in Bordetella genomosp. 13

Class: Amine and polyamine degradation. Proteins placed by automatic annotation (unreviewed entries).

Member: ethanolamine ammonia-lyase (EC 4.3.1.7). Genes: eutB (CAL15_12705, A0A1W6ZCP7), eutC (CAL15_12700, A0A1W6ZD36)
  ethanolamine = acetaldehyde + NH4(+) [RHEA:15313]
